One subsystem of EMBL GEMs Corynebacterium maris DSM 45190, a genome-scale metabolic model of Corynebacterium maris DSM 45190: 6 reactions and 4 genes.
The model file names no subsystems; reactions are grouped by the subsystem or pathway that their identifiers have in BiGG, VMH, KEGG or MetaCyc, so a group may be only a fragment of its pathway.

1. FMNH2 dependent monooxygenase
   Reduced FMN + O2 + Taurine → Aminoacetaldehyde + FMN + H+ + H2O + Sulfite  (cytosol)
   Genes: WP_020934340.1

2. Aminoacetaldehyde oxidation
   Aminoacetaldehyde + H2O + NAD+ → Glycine + 2 H+ + NADH  (cytosol)
   Genes: WP_020934660.1

3. Thiosulfate Reductase, EC 2.8.1.3
   2 Reduced glutathione + Thiosulfate ⇌ Oxidized glutathione + Hydrogen sulfide + Sulfite  (cytosol)

4. MSHAMID
   H2O + Bimane conjugated mycothiol (mtb) → 1D-myo-inositol 2-deoxy-D-glucopyranoside + Acetyl-cystine-bimane  (cytosol)
   Genes: WP_041632074.1

5. Mycothiol synthase
   Acetyl-CoA + Cys-1D-myo-inositol 2-deoxy-D-glucopyranoside → CoA + Mycothiol (reduced)  (cytosol)
   Genes: WP_020935581.1

6. PAPSSH, EC 3.6.2.2
   H2O + 3'-Phosphoadenylyl sulfate → 2 H+ + Adenosine 3',5'-bisphosphate + Sulfate  (cytosol)

Genes: WP_020934660.1, WP_020934340.1, WP_041632074.1, WP_020935581.1

Subsystem: Sulfur metabolism